Target: C5h1orf87
Organism: Rattus norvegicus (translated from human by orthology)
Identifier: A0A0G2KB50

Regulation collected from pathway and interaction resources:
1. A0A0G2JSI8 regulates transcription of C5h1orf87 [HTRIdb; PMID 20610535]
2. Binding partners, no direction known: App [HINT, InnateDB; PMID 21244100, 21832049]